(R)-mevalonate biosynthesis in Methanoculleus taiwanensis

Class: Metabolic intermediate biosynthesis. Proteins placed by automatic annotation (unreviewed entries).

Sub-pathway: (R)-mevalonate from acetyl-CoA
Step 3 of 3: hydroxymethylglutaryl-CoA reductase (NADPH) (EC 1.1.1.34). Genes: ABH15_05205 (A0A498H0P5)
  (R)-mevalonate + 2 NADP(+) + CoA = (3S)-3-hydroxy-3-methylglutaryl-CoA + 2 NADPH + 2 H(+) [RHEA:15989]
